L-leucine biosynthesis in Oceanobacillus sojae

Class: Amino-acid biosynthesis. Proteins placed by automatic annotation (unreviewed entries).

Sub-pathway: L-leucine from 3-methyl-2-oxobutanoate
Step 1 of 4: 2-isopropylmalate synthase (EC 2.3.3.13). Genes: leuA (OSO01_14290, A0A511ZGW6), leuA (OSO01_23690, A0A511ZJL6)
  3-methyl-2-oxobutanoate + acetyl-CoA + H2O = (2S)-2-isopropylmalate + CoA + H(+) [RHEA:21524]
Step 2 of 4: 3-isopropylmalate dehydratase (EC 4.2.1.33). Genes: leuC (OSO01_23670, A0A511ZJJ7), leuD (OSO01_23660, A0A511ZJL8)
  (2R,3S)-3-isopropylmalate = (2S)-2-isopropylmalate [RHEA:32287]
Step 3 of 4: 3-isopropylmalate dehydrogenase (EC 1.1.1.85). Genes: leuB (OSO01_23680, A0A511ZJP4)
  (2R,3S)-3-isopropylmalate + NAD(+) = 4-methyl-2-oxopentanoate + CO2 + NADH [RHEA:32271]
Step 4 of 4: branched-chain-amino-acid transaminase (EC 2.6.1.42). Genes: ilvK (OSO01_23770, A0A511ZJK5)
  L-valine + 2-oxoglutarate = 3-methyl-2-oxobutanoate + L-glutamate [RHEA:24813]
  L-leucine + 2-oxoglutarate = 4-methyl-2-oxopentanoate + L-glutamate [RHEA:18321]
  L-isoleucine + 2-oxoglutarate = (S)-3-methyl-2-oxopentanoate + L-glutamate [RHEA:24801]
